A KEGG organism pathway
Organism: Silene latifolia (white campion) (Eukaryotes > Plants > Eudicots > Pink family)
Derived from the reference map by orthology, which does not show that the pathway is active here.
Only part of this genome's gene assignments is listed here.

## Interactions and regulation (reference wiring, genes placed by orthology)
141643233 [SEC31] binds 141596288 [SEC23]/141600287 [SEC24].
141647094 [ERO1L] activates 141586249 [PDIA1]/141596936 [PDIA1].
141657033 [BCAP31] binds 141596183 [SEC61A]/141605204 [SEC61B].
141642134 [UBXN1_4]/141643498 [UBXN6] binds 141586694 [VCP] group (141586694 [VCP], 141592155 [VCP], 141600002 [VCP], 141647660 [VCP]).
141599450 [NPLOC4] binds 141586694 [VCP] group and 141622935 [UFD1]/141648487 [UFD1].

## Genes
141607032: dolichyl-diphosphooligosaccharide---protein glycosyltransferase subunit 4 [K00730]
141622631: mannosyl-oligosaccharide 1,2-alpha-mannosidase MNS1-like [K01230; EC 3.2.1.113]
141599544: SKP1-like protein 1A [K03094]
141622321: SKP1-like protein 1B [K03094]
141646404: SKP1-like protein 1B [K03094]
141646413: SKP1-like protein 1A [K03094]
141648284: SKP1-like protein 1A isoform X1 [K03094]
141585824: heat shock 70 kDa protein 18-like [K03283]
141585838: heat shock cognate 70 kDa protein-like isoform X1 [K03283]
141585839: heat shock cognate 70 kDa protein-like [K03283]
141585865: heat shock 70 kDa protein 18-like isoform X1 [K03283]
141585866: heat shock 70 kDa protein 18-like [K03283]
141586458: heat shock cognate 70 kDa protein-like [K03283]
141586507: heat shock 70 kDa protein 18-like [K03283]
141586688: heat shock 70 kDa protein 18-like [K03283]
141587565: heat shock 70 kDa protein 18-like [K03283]
141587690: heat shock cognate 70 kDa protein-like [K03283]
141589851: heat shock 70 kDa protein 18-like [K03283]
141589853: heat shock cognate 70 kDa protein-like [K03283]
141589855: heat shock 70 kDa protein 18-like [K03283]
141589856: heat shock cognate 70 kDa protein-like [K03283]
141590950: heat shock cognate 70 kDa protein-like [K03283]
141590951: heat shock cognate 70 kDa protein-like [K03283]
141590952: heat shock cognate 70 kDa protein-like [K03283]
141591250: heat shock cognate 70 kDa protein 2-like [K03283]
141591251: heat shock cognate 70 kDa protein 2-like [K03283]
141591254: heat shock cognate 70 kDa protein 2-like [K03283]
141592579: heat shock cognate 70 kDa protein 2-like [K03283]
141592583: heat shock cognate 70 kDa protein 2-like [K03283]
141592585: heat shock cognate 70 kDa protein 2-like [K03283]
141592589: heat shock cognate 70 kDa protein 2-like [K03283]
141592591: heat shock cognate 70 kDa protein 2-like [K03283]
141594094: heat shock 70 kDa protein 18-like [K03283]
141594099: heat shock cognate 70 kDa protein-like [K03283]
141594100: heat shock 70 kDa protein 18-like [K03283]
141594101: heat shock cognate 70 kDa protein 2-like [K03283]
141594102: heat shock 70 kDa protein 18-like [K03283]
141594104: heat shock 70 kDa protein 18-like [K03283]
141594105: heat shock 70 kDa protein 18-like [K03283]
141594109: heat shock 70 kDa protein 18-like [K03283]
141594110: heat shock 70 kDa protein 18-like [K03283]
141594111: heat shock 70 kDa protein 18-like [K03283]
141594644: heat shock cognate 70 kDa protein-like [K03283]
141594654: heat shock 70 kDa protein 18-like [K03283]
141594656: heat shock 70 kDa protein 18-like [K03283]
141594657: heat shock 70 kDa protein 18-like [K03283]
141594660: heat shock 70 kDa protein 18-like [K03283]
141594661: heat shock cognate 70 kDa protein-like [K03283]
141594664: heat shock cognate 70 kDa protein-like [K03283]
141594665: heat shock 70 kDa protein 18-like [K03283]
141594729: heat shock cognate 70 kDa protein-like [K03283]
141596363: heat shock 70 kDa protein 18-like isoform X1 [K03283]
141596364: heat shock 70 kDa protein 18-like [K03283]
141596366: heat shock 70 kDa protein 18-like [K03283]
141596367: heat shock 70 kDa protein 18-like [K03283]
141596368: heat shock 70 kDa protein 18-like [K03283]
141596369: heat shock 70 kDa protein 18-like [K03283]
141596370: heat shock 70 kDa protein 18-like [K03283]
141596371: heat shock 70 kDa protein 18-like [K03283]
141596373: heat shock 70 kDa protein 18-like [K03283]
141596374: heat shock 70 kDa protein 18-like [K03283]
141596375: heat shock 70 kDa protein 18-like [K03283]
141596376: heat shock cognate 70 kDa protein-like [K03283]
141596377: heat shock 70 kDa protein 18-like [K03283]
141596378: heat shock cognate 70 kDa protein-like [K03283]
141597101: heat shock cognate 70 kDa protein 2-like [K03283]
141597308: heat shock cognate 70 kDa protein-like [K03283]
141599647: heat shock cognate 70 kDa protein 2-like [K03283]
141600812: heat shock cognate 70 kDa protein-like [K03283]
141604918: stromal 70 kDa heat shock-related protein, chloroplastic-like [K03283]
141605332: heat shock cognate 70 kDa protein-like [K03283]
141605359: heat shock 70 kDa protein 18-like [K03283]
141605361: heat shock cognate 70 kDa protein-like [K03283]
141605362: heat shock cognate 70 kDa protein-like [K03283]
141605364: heat shock cognate 70 kDa protein-like [K03283]
141605728: heat shock cognate 70 kDa protein 2 [K03283]
141607284: heat shock cognate 70 kDa protein-like [K03283]
141607285: heat shock cognate 70 kDa protein-like [K03283]
141608876: heat shock cognate 70 kDa protein-like [K03283]
141608877: heat shock cognate 70 kDa protein-like [K03283]
141608879: heat shock cognate 70 kDa protein-like [K03283]
141608880: heat shock cognate 70 kDa protein-like [K03283]
141608883: heat shock cognate 70 kDa protein-like [K03283]
141610675: heat shock 70 kDa protein 4-like [K03283]
141616795: heat shock 70 kDa protein 18-like isoform X1 [K03283]
141619617: heat shock cognate 70 kDa protein-like [K03283]
141622268: stromal 70 kDa heat shock-related protein, chloroplastic-like [K03283]
141622960: heat shock cognate 70 kDa protein 2-like [K03283]
141638967: heat shock cognate 70 kDa protein 2-like [K03283]
141640373: heat shock cognate 70 kDa protein 2-like [K03283]
141643583: heat shock cognate 70 kDa protein-like [K03283]
141643844: stromal 70 kDa heat shock-related protein, chloroplastic [K03283]
141649974: heat shock 70 kDa protein 18-like [K03283]
141658440: heat shock cognate 70 kDa protein-like [K03283]
141658652: heat shock cognate 70 kDa protein-like [K03283]
141658715: heat shock cognate 70 kDa protein-like [K03283]
141592507: RING-box protein 1a [K03868; EC 2.3.2.32]
141599601: ubiquitin domain-containing protein DSK2a-like [K04523]
141647375: mannosyl-oligosaccharide alpha-1,3-glucosidase [K05546; EC 3.2.1.207]
141653630: ubiquitin-conjugating enzyme E2-17 kDa-like [K06689; EC 2.3.2.23]
141608532: S2P endopeptidase [K07765; EC 3.4.24.85]
141646662: calreticulin-3-like [K08057]
141605926: membrane-bound transcription factor site-1 protease [K08653; EC 3.4.21.112]
141605204: protein transport protein Sec61 subunit beta-like [K09481]
141652435: hypoxia up-regulated 1 [K09486]
141656742: luminal-binding protein-like [K09490; EC 5.6.1.10]
141612075: DnaJ homolog subfamily B member 11 [K09517]
141647678: DnaJ homolog subfamily C member 3 [K09523]
141612455: STIP1 homology and U-box containing protein 1 [K09561; EC 2.3.2.27]
141586249: protein disulfide-isomerase 5-2-like [K09580; EC 5.3.4.1]
141596936: protein disulfide isomerase-like 5-2 [K09580; EC 5.3.4.1]
141653118: ER degradation enhancer, mannosidase alpha-like 1 [K10084]
141639039: ER degradation enhancer, mannosidase alpha-like 2 [K10085]
141606092: protein OS-9 [K10088]
141606892: ubiquitin-conjugating enzyme E2 J1 [K10578; EC 2.3.2.23]
141611845: ubiquitin conjugation factor E4 B [K10597; EC 2.3.2.27]
141639252: E3 ubiquitin-protein ligase synoviolin [K10601; EC 2.3.2.27]
141612477: ubiquitin receptor RAD23d-like [K10839]
141647094: ERO1-like protein alpha [K10950; EC 1.8.4.-]
141596183: uncharacterized protein LOC141596183 [K10956]
141595499: ataxin-3 [K11863; EC 3.4.22.-]
141646582: translocation protein SEC62 [K12275]
141611923: dolichyl-diphosphooligosaccharide--protein glycosyltransferase subunit 1A [K12666]
141605247: dolichyl-diphosphooligosaccharide---protein glycosyltransferase subunit 2 (ribophorin II) [K12667]
141599213: dolichyl-diphosphooligosaccharide--protein glycosyltransferase 48 kDa subunit [K12670]
141586694: cell division control protein 48 homolog E [K13525]
141592155: cell division control protein 48 homolog A-like [K13525]
141600002: cell division control protein 48 homolog A [K13525]
141647660: cell division control protein 48 homolog A-like [K13525]
141646853: ubiquitin thioesterase OTU1 [K13719; EC 3.1.2.-]
141629181: 15.4 kDa class V heat shock protein [K13993]
141641783: 18.0 kDa class I heat shock protein-like [K13993]
141653503: small heat shock protein, chloroplastic-like [K13993]
141643233: protein transport protein SEC31 [K14005]
141596288: protein transport protein SEC23 E-like [K14006]
141600287: protein transport protein SEC24 A-like isoform X1 [K14007]
141657033: uncharacterized protein LOC141657033 [K14009]
141643498: UBX domain-containing protein 6 [K14011]
141599450: NPL4-like protein 2 [K14015]
141622935: uncharacterized protein LOC141622935 [K14016]
141648487: uncharacterized protein LOC141648487 isoform X1 [K14016]
141646741: SEL1 protein [K14026]
141642595: putative dolichyl-diphosphooligosaccharide--protein glycosyltransferase subunit 3B [K19478]
141600337: endoplasmic reticulum Man9GlcNAc2 1,2-alpha-mannosidase [K23741; EC 3.2.1.209]
141642134: UBX domain-containing protein 1/4 [K24348]
141605718: oligosaccharyltransferase complex subunit OSTC [K26501]
141592566: transmembrane protein 258 [K26502]
141648089: dolichyl-diphosphooligosaccharide--protein glycosyltransferase subunit KCP2 [K28202]

The pathway described above: Protein processing in endoplasmic reticulum - Silene latifolia (white campion)
KEGG pathway slaf04141
Class: Genetic Information Processing > Folding, sorting and degradation

The endoplasmic reticulum (ER) is a subcellular organelle where proteins are folded with the help of lumenal chaperones. Newly synthesized peptides enter the ER via the sec61 pore and are glycosylated. Correctly folded proteins are packaged into transport vesicles that shuttle them to the Golgi complex. Misfolded proteins are retained within the ER lumen in complex with molecular chaperones. Proteins that are terminally misfolded bind to BiP and are directed toward degradation through the proteasome in a process called ER-associated degradation (ERAD). Accumulation of misfolded proteins in the ER causes ER stress and activates a signaling pathway called the unfolded protein response (UPR). In certain severe situations, however, the protective mechanisms activated by the UPR are not sufficient to restore normal ER function and cells die by apoptosis.
